S-adenosyl-L-methionine biosynthesis in Hymenobacter daecheongensis DSM 21074

Class: Amino-acid biosynthesis. Proteins placed by automatic annotation (unreviewed entries).

Sub-pathway: S-adenosyl-L-methionine from L-methionine
Step 1 of 1: methionine adenosyltransferase (EC 2.5.1.6). Genes: metK (SAMN02745146_1527, A0A1M6DIZ2)
  L-methionine + ATP + H2O = S-adenosyl-L-methionine + phosphate + diphosphate [RHEA:21080]
